MapMan bin: Cell wall organisation > hemicellulose > xylan > biosynthesis > xylosyltransferase activities > xylosyltransferase (IRX9)
Species: Trochodendron aralioides
Database: MapMan bin assignment (PLAZA 5.0)
Identifier: 21.2.2.1.3.1
Parent bin: Cell wall organisation > hemicellulose > xylan > biosynthesis > xylosyltransferase activities

Genes assigned to this bin (7):
TAR369G1044, TAR381G0929, TAR383G0211, TAR623G0354, TAR625G1377, TAR626G1683, TAR628G1492
